Organism: Saccharopolyspora elongata. Proteins placed by automatic annotation (unreviewed entries).

Other members. Genes: hpnD (E1288_30665, A0A4R4YBN7), E1288_10295 (A0A4R4ZA33)

Pathway: phytoene biosynthesis (carotenoid biosynthesis) in Saccharopolyspora elongata.
